MapMan bin: Chromatin organisation > nucleosome remodeling > ISWI chromatin remodeling complexes > ISWI-CDM complex > component MSI3
Species: Vaccinium macrocarpon
Database: MapMan bin assignment (PLAZA 5.0)
Identifier: 12.4.2.2.2
Parent bin: Chromatin organisation > nucleosome remodeling > ISWI chromatin remodeling complexes > ISWI-CDM complex

Genes assigned to this bin (1):
- vmacro17348
